MapMan bin: Protein modification > phosphorylation > TKL protein kinase superfamily > LRR-XIII protein kinase families
Species: Populus trichocarpa
Database: MapMan bin assignment (PLAZA 5.0)
Identifier: 18.4.1.13
Parent bin: Protein modification > phosphorylation > TKL protein kinase superfamily
Child terms with annotated genes: Protein modification > phosphorylation > TKL protein kinase superfamily > LRR-XIII protein kinase families > protein kinase (LRR-XIIIa) (4); Protein modification > phosphorylation > TKL protein kinase superfamily > LRR-XIII protein kinase families > protein kinase (LRR-XIIIb) (3)

Protein modification > phosphorylation > TKL protein kinase superfamily > LRR-XIII protein kinase families > protein kinase (LRR-XIIIa) (4):
LOC18094049, LOC7465483, LOC7484755, LOC7491362

Protein modification > phosphorylation > TKL protein kinase superfamily > LRR-XIII protein kinase families > protein kinase (LRR-XIIIb) (3):
LOC18100640, LOC7476769, LOC7482132
